Organism: Hordeum vulgare
Source: MapMan bin assignment (PLAZA 5.0)

Mitochondrial protease complexes (12):
Horvu_MOREX_5H01G710200, Horvu_MOREX_5H01G710600, Horvu_MOREX_1H01G464600, Horvu_MOREX_1H01G616700, Horvu_MOREX_3H01G530700, Horvu_MOREX_3H01G323700, Horvu_MOREX_6H01G293100, Horvu_MOREX_5H01G709900, Horvu_MOREX_5H01G710000, Horvu_MOREX_5H01G710300, Horvu_MOREX_2H01G482800, Horvu_MOREX_3H01G297500

Plastidial protease complexes (4):
Horvu_MOREX_7H01G741700, Horvu_MOREX_7H01G216000, Horvu_MOREX_6H01G364200, Horvu_MOREX_7H01G640700

MapMan bin: Protein homeostasis > proteolysis > metallopeptidase activities > FtsH endopeptidase activities
Identifier: 19.4.5.8
Parent bin: Protein homeostasis > proteolysis > metallopeptidase activities
Child terms with annotated genes: Protein homeostasis > proteolysis > metallopeptidase activities > FtsH endopeptidase activities > FtsH mitochondrial protease complexes (12); Protein homeostasis > proteolysis > metallopeptidase activities > FtsH endopeptidase activities > FtsH plastidial protease complexes (4)
